Organism: Setaria viridis
Source: MapMan bin assignment (PLAZA 5.0)

Genes assigned to this bin (2):
- LOC117863755 (uncharacterized LOC117863755)
- LOC117865429 (uncharacterized LOC117865429)

MapMan bin: Cell cycle organisation > mitosis and meiosis > chromosome segregation > centromere assembly and maintenance > CENH3-recruitment factor (KNL2/Mis18)
Identifier: 13.3.2.2.4
Parent bin: Cell cycle organisation > mitosis and meiosis > chromosome segregation > centromere assembly and maintenance
